EMBL GEMs Legionella cherrii ORW: Valine, leucine, and isoleucine metabolism
Organism: Legionella cherrii ORW
9 reactions and 3 genes.
The model file names no subsystems; reactions are grouped by the subsystem or pathway that their identifiers have in BiGG, VMH, KEGG or MetaCyc, so a group may be only a fragment of its pathway.

reaction | equation | compartment | EC | gene rule | PMID
3-hydroxyisobutyryl-CoA hydrolase | H2O + (S)-3-Hydroxyisobutyryl-CoA → CoA + H+ + 3-Hydroxy-2-methylpropanoate | cytosol | 3.1.2.4 | - | -
3-hydroxyisobutyrate dehydrogenase | NAD+ + 3-Hydroxy-2-methylpropanoate → H+ + NADH + (S)-Methylmalonate semialdehyde | cytosol | 1.1.1.35 | WP_028381588.1 | -
Acyl CoA dehydrogenase  isobutyryl CoA | O2 + 2 Isobutyryl-CoA → 2 H2O + 2 2-Methylprop-2-enoyl-CoA | cytosol | 1.3.99.2 | - | -
Valine dehydrogenase | H2O + NAD+ + L-Valine ⇌ 3-Methyl-2-oxobutanoate + H+ + NADH + Ammonium | cytosol | 1.4.1.23, 1.4.1.9 | WP_028381170.1 | -
Valine transaminase | 2-Oxoglutarate + L-Valine ⇌ 3-Methyl-2-oxobutanoate + L-Glutamate | cytosol | 2.6.1.6 | WP_028380981.1 | -
Isoleucine transaminase | 2-Oxoglutarate + L-Isoleucine ⇌ (S)-3-Methyl-2-oxopentanoate + L-Glutamate | cytosol | 2.6.1.42 | WP_028380981.1 | -
Leucine transaminase | 2-Oxoglutarate + L-Leucine ⇌ 4-Methyl-2-oxopentanoate + L-Glutamate | cytosol | 2.6.1.67 | WP_028380981.1 | -
Leucine transaminase (irreversible) | 4-Methyl-2-oxopentanoate + L-Glutamate → 2-Oxoglutarate + L-Leucine | cytosol | 2.6.1.67 | WP_028380981.1 | -
L leucine dehydrogenase | H2O + L-Leucine + NAD+ ⇌ 4-Methyl-2-oxopentanoate + H+ + NADH + Ammonium | cytosol | 1.4.1.9 | WP_028381170.1 | -

Genes: WP_028381588.1, WP_028380981.1, WP_028381170.1